# C5-Branched dibasic acid metabolism - Nocardia otitidiscaviarum
KEGG pathway nod00660
Organism: Nocardia otitidiscaviarum (Prokaryotes > Bacteria > Actinomycetota > Nocardia)
The steps and any description are KEGG's general ones. This genome's genes are matched to them by orthology.
Class: Metabolism > Carbohydrate metabolism

[Isoleucine biosynthesis, pyruvate => 2-oxobutanoate (module M00535, partly present)]
Step 1: Pyruvate => (R)-2-Methylmalate. Reaction R07399. No gene is listed for this step.
Step 2: (R)-2-Methylmalate <=> 2-Methylmaleate. (R)-2-Methylmalate <=> 2-Methylmaleate + H2O (R03896, EC 4.2.1.35). Catalysed by 3-isopropylmalate/(R)-2-methylmalate dehydratase large subunit: leuC (FOH10_21730); 3-isopropylmalate/(R)-2-methylmalate dehydratase small subunit: leuD (FOH10_21725).
Step 3: 2-Methylmaleate <=> D-erythro-3-Methylmalate. 2-Methylmaleate + H2O <=> D-erythro-3-Methylmalate (R03898, EC 4.2.1.35). Catalysed by 3-isopropylmalate/(R)-2-methylmalate dehydratase large subunit: leuC; 3-isopropylmalate/(R)-2-methylmalate dehydratase small subunit: leuD.
Step 4: D-erythro-3-Methylmalate <=> 2-Oxobutanoate. 2-Oxobutanoate + CO2 + NADH + H+ <=> D-erythro-3-Methylmalate + NAD+ (R00994, EC 1.1.1.85). Catalysed by 3-isopropylmalate dehydrogenase: FOH10_21770, FOH10_09180.

[Further reactions]
Pyruvate => (S)-2-Acetolactate. (S)-2-Acetolactate + CO2 <=> 2 Pyruvate (R00226, EC 2.2.1.6). Catalysed by acetolactate synthase I/II/III large subunit: FOH10_21870, FOH10_32595; acetolactate synthase I/III small subunit: ilvN (FOH10_21865).
L-threo-3-Methylaspartate <=> L-Glutamate (R00262, EC 5.4.99.1). Catalysed by methylaspartate mutase sigma subunit: FOH10_23495; methylaspartate mutase epsilon subunit: FOH10_23480.
Itaconate <=> Itaconyl-CoA. ATP + Itaconate + CoA <=> ADP + Orthophosphate + Itaconyl-CoA (R02404, EC 6.2.1.5). Catalysed by succinyl-CoA synthetase alpha subunit: sucD (FOH10_01140); succinyl-CoA synthetase beta subunit: sucC (FOH10_01135).
